MapMan bin: Protein modification > phosphorylation > protein kinase (BUB)
Species: Glycine max
Database: MapMan bin assignment (MapMan store resource 533)
Identifier: 18.4.8
Parent bin: Protein modification > phosphorylation

Genes assigned to this bin (2):
- LOC100802272 (mitotic checkpoint serine/threonine-protein kinase BUB1)
- LOC100783171 (mitotic checkpoint serine/threonine-protein kinase BUB1)
